RNA processing > RNA modification > thiolation > CTU1-URM1 pathway > mercaptopyruvate sulfurtransferase (MST/RDH)
Phyllostachys edulis, MapMan bin assignment (PLAZA 5.0)

Identifier: 16.5.5.1.1
Parent bin: RNA processing > RNA modification > thiolation > CTU1-URM1 pathway

Genes assigned to this bin (4):
PH02Gene09137, PH02Gene38128, PH02Gene07641, PH02Gene07636
